Retinol metabolism in Mycobacterium marseillense
Subsystem of 701042.4 (emmamglass/ProbioticsAndWomensHealth), a genome-scale metabolic model of Mycobacterium marseillense. It holds 3 reactions and 19 genes.
The model file names no subsystems; reactions are grouped by the subsystem or pathway that their identifiers have in BiGG, VMH, KEGG or MetaCyc, so a group may be only a fragment of its pathway.
Gene identifiers with a prefix, such as mdx:BTO20_12475, appear to be sequence matches in KEGG and can belong to other species.

1. Retinol Dehydrogenase, EC 1.1.1.1, 1.1.1.105
   Retinol + NAD <-> Retinal + NADH + H+  (cytosol)
   Genes: mpa:MAP_1613c or mdx:BTO20_12475 or rrz:CS378_05535 or ade:Adeh_2306 or msm:MSMEG_6616 or mter:4434518_03589 or mmal:CKJ54_09185 or mmal:CKJ54_02925 or scu:SCE1572_03395 or gpo:GPOL_c28920 or toy:FO059_07865 or mit:OCO_22960 or bmd:BMD_3612 or mir:OCQ_50400 or bll:BLJ_0603 or rpb:RPB_1148 or mmal:CKJ54_12165

2. Retinol: Nadp+ Oxidoreductase, EC 1.1.1.-, 1.1.1.300
   NADP + Retinol <-> NADPH + H+ + Retinal  (cytosol)
   Genes: hoh:Hoch_2073 or est:DN752_01525

3. rxn11894, EC 1.1.1.-
   9-cis-Retinol + NADP <-> 9-cis-Retinal + NADPH + H+  (cytosol)
   Genes: hoh:Hoch_2073 or est:DN752_01525